Tetrahydrofolate biosynthesis in Nicotiana attenuata

Class: Cofactor biosynthesis. Proteins placed by automatic annotation (unreviewed entries).

Sub-pathway: 2-amino-4-hydroxy-6-hydroxymethyl-7,8-dihydropteridine diphosphate from 7,8-dihydroneopterin triphosphate
Step 3 of 4: dihydroneopterin aldolase (EC 4.1.2.25). Genes: FOLB1 (A4A49_16351, A0A314KP15)
  7,8-dihydroneopterin = 6-hydroxymethyl-7,8-dihydropterin + glycolaldehyde [RHEA:10540]

Sub-pathway: 4-aminobenzoate from chorismate
Step 1 of 2: aminodeoxychorismate synthase (EC 2.6.1.85). Genes: ADCS (A4A49_30371, A0A314KIC7)
  chorismate + L-glutamine = 4-amino-4-deoxychorismate + L-glutamate [RHEA:11672]

Sub-pathway: 7,8-dihydrofolate from 2-amino-4-hydroxy-6-hydroxymethyl-7,8-dihydropteridine diphosphate and 4-aminobenzoate
Step 1 of 2: dihydropteroate synthase (EC 2.5.1.15); 2-amino-4-hydroxy-6-hydroxymethyldihydropteridine diphosphokinase (EC 2.7.6.3). Genes: A4A49_25496 (A0A1J6IMK4), A4A49_35547 (A0A314KQ25)
  (7,8-dihydropterin-6-yl)methyl diphosphate + 4-aminobenzoate = 7,8-dihydropteroate + diphosphate [RHEA:19949]
  6-hydroxymethyl-7,8-dihydropterin + ATP = (7,8-dihydropterin-6-yl)methyl diphosphate + AMP + H(+) [RHEA:11412]

Sub-pathway: 5,6,7,8-tetrahydrofolate from 7,8-dihydrofolate
Step 1 of 1: dihydrofolate reductase (EC 1.5.1.3); thymidylate synthase (EC 2.1.1.45). Genes: DRTS_1 (A4A49_36668, A0A1J6IA13), DRTS_0 (A4A49_33754, A0A1J6IJG2)
  (6S)-5,6,7,8-tetrahydrofolate + NADP(+) = 7,8-dihydrofolate + NADPH + H(+) [RHEA:15009]
  dUMP + (6R)-5,10-methylene-5,6,7,8-tetrahydrofolate = 7,8-dihydrofolate + dTMP [RHEA:12104]
